Pathway: Cell cycle - Caulobacter - Rickettsia asiatica
KEGG pathway ras04112
Organism: Rickettsia asiatica (Prokaryotes > Bacteria > Alphaproteobacteria > Rickettsia)
Projected from a reference pathway through KEGG orthologs, so not all of it need apply to this organism.
Class: Cellular Processes > Cell growth and death

## Interactions and regulation (reference wiring, genes placed by orthology)
RAS_03760 [pleC] activates pleD by phosphorylation.
dnaA induces expression of dnaB.
The complex of clpP + clpX inhibits RAS_01540 [ctrA].
RAS_01540 [ctrA] induces expression of ftsQ, ftsZ, ftsA, RAS_06950 [ftsW], murG and pleD.

## Genes
lon (RAS_06260): Lon protease [K01338; EC 3.4.21.53]
RAS_p490: hypothetical protein [K01338; EC 3.4.21.53]
clpP (RAS_04760): ATP-dependent Clp protease proteolytic subunit [K01358; EC 3.4.21.92]
dnaA (RAS_10360): chromosomal replication initiator protein DnaA [K02313]
dnaB (RAS_09210): replicative DNA helicase [K02314; EC 5.6.2.3]
pleD (RAS_03870): PleD family two-component system response regulator [K02488; EC 2.7.7.65]
murG (RAS_06940): UDP-N-acetylglucosamine--N-acetylmuramyl-(pentapeptide) pyrophosphoryl-undecaprenol N-acetylglucosamine transferase [K02563; EC 2.4.1.227]
ftsZ (RAS_11340): cell division protein FtsZ [K03531]
clpX (RAS_12070): ATP-dependent Clp protease ATP-binding subunit ClpX [K03544]
RAS_06950: cell division protein FtsW [K03588; EC 2.4.99.28]
ftsQ (RAS_04010): cell division protein FtsQ [K03589]
ftsA (RAS_04020): cell division protein FtsA [K03590]
RAS_14850: aspartyl protease family protein [K06985]
RAS_03760: two-component sensor histidine kinase [K07716; EC 2.7.13.3]
RAS_02660: putative zinc metalloprotease [K11749; EC 3.4.24.-]
RAS_01540: DNA-binding response regulator [K13584]
